TCA cycle in Plantibacter flavus 251
Subsystem of EMBL GEMs Plantibacter flavus 251, a genome-scale metabolic model of Plantibacter flavus 251. It holds 3 reactions and 4 genes.
The model file names no subsystems; reactions are grouped by the subsystem or pathway that their identifiers have in BiGG, VMH, KEGG or MetaCyc, so a group may be only a fragment of its pathway.

reaction | equation | compartment | EC | gene rule | PMID
Pyruvate carboxylase | ATP + Bicarbonate + Pyruvate => ADP + H+ + Oxaloacetate + Phosphate | cytosol | 6.4.1.1 | WP_079002467.1 or WP_079002578.1 | -
Pyruvate dehydrogenase (dihydrolipoamide dehydrogenase) reversible | NAD+ + Dihydrolipoamide => H+ + NADH + Lipoamide | cytosol | 1.8.1.4 | WP_079002774.1 and WP_079002871.1 | -
Oxoglutarate dehydrogenase (lipoamide) | 2-Oxoglutarate + H+ + Lipoamide <=> CO2 + S Succinyldihydrolipoamide | cytosol | 1.2.4.2 | - | -

Genes: WP_079002467.1, WP_079002578.1, WP_079002774.1, WP_079002871.1